Organism: Eragrostis curvula
Source: MapMan bin assignment (PLAZA 5.0)

Genes assigned to this bin (1):
- EJB05_36509

MapMan bin: Amino acid metabolism > degradation > arginine > urease accessory protein activities > urease accessory protein (ureG)
Identifier: 4.2.1.3.3
Parent bin: Amino acid metabolism > degradation > arginine > urease accessory protein activities
